Ligand: Raet1l
Organism: Rattus norvegicus

Receptors in cell-cell communication lists:
1. Klrk1 (NKG2-D type II integral membrane protein): listed by ConnectomeDB2025; inferred from the human pair; PMID 12732206, 14508119